Organism: Gossypium hirsutum
Source: MapMan bin assignment (PLAZA 5.0)

Genes assigned to this bin (2):
- Gohir.A02G122200
- Gohir.D03G074300

MapMan bin: Protein translocation > nucleus > nucleocytoplasmic transport > nuclear pore complex (NPC) > nuclear basket > nucleoporin (NUP50)
Identifier: 23.5.1.1.5.1
Parent bin: Protein translocation > nucleus > nucleocytoplasmic transport > nuclear pore complex (NPC) > nuclear basket
